A KEGG organism pathway
Organism: Rivularia sp. PCC 7116 (Prokaryotes > Bacteria > Cyanobacteriota > Rivularia)
The steps and any description are KEGG's general ones. This genome's genes are matched to them by orthology.

Reactions:
  L-Tyrosine <=> 3-(4-Hydroxyphenyl)pyruvate. L-Tyrosine + 2-Oxoglutarate <=> 3-(4-Hydroxyphenyl)pyruvate + L-Glutamate (R00734, EC 2.6.1.1, 2.6.1.9). Catalysed by aspartate aminotransferase: Riv7116_4393; histidinol-phosphate aminotransferase: Riv7116_0571, Riv7116_0709.
  Prephenate => 3-(4-Hydroxyphenyl)pyruvate. Prephenate + NAD+ <=> 3-(4-Hydroxyphenyl)pyruvate + CO2 + NADH + H+ (R01728, EC 1.3.1.12). Catalysed by chorismate mutase / prephenate dehydrogenase: Riv7116_1890, Riv7116_3082.

Compounds on the reference map, across all species:
L-Tyrosine; L-Proline; Prephenate; 3-(4-Hydroxyphenyl)pyruvate; Coumermycin A1; Novobiocin; Clorobiocin; 3-Dimethylallyl-4-hydroxyphenylpyruvate; 3-Dimethylallyl-4-hydroxymandelic acid; 3-Dimethylallyl-4-hydroxybenzoate; 3-Dimethylallyl-4-hydroxybenzaldehyde; 3-Dimethylallyl-beta-hydroxy-L-tyrosyl-[pcp]; L-Tyrosyl-[pcp]; beta-Hydroxy-L-tyrosyl-[pcp]; beta-Keto-L-tyrosyl-[pcp]; 2-Hydroxy-beta-keto-L-tyrosyl-[pcp]; 3-Amino-4,7-dihydroxycoumarin; 3-Amino-4,7-dihydroxy-8-chlorocoumarin; L-Prolyl-[pcp]; Chlorobiocic acid; Novclobiocin 105; Novclobiocin 104; Novobiocic acid; Demethyldecarbamoylnovobiocin; Decarbamoylnovobiocin; 3-Methylpyrrole-2,4-dicarboxylic acid; Coumermic acid; Coumermycin D; dTDP-5-dimethyl-L-lyxose; Pyrrole-2-carbonyl-[pcp]; 8-Demethylnovobiocic acid; 5-[[(4,7-Dihydroxy-2-oxo-2H-1-benzopyran-3-yl)amino]carbonyl]-4-methyl-1H-pyrrole-3-carboxylate

The pathway described above: Novobiocin biosynthesis - Rivularia sp. PCC 7116
KEGG pathway riv00401
Class: Metabolism > Biosynthesis of other secondary metabolites

Related pathways:
  Arginine and proline metabolism; Phenylalanine, tyrosine and tryptophan biosynthesis; Polyketide sugar unit biosynthesis
